# Protein translocation > chloroplast > outer envelope TOC translocation system > regulatory factor (Toc12)

Organism: Pisum sativum
Source: MapMan bin assignment (PLAZA 5.0)

Genes assigned to this bin (1):
- Psat7g263240

Identifier: 23.1.2.5
Parent bin: Protein translocation > chloroplast > outer envelope TOC translocation system
